A KEGG organism pathway
Organism: Serratia fonticola GS2 (Prokaryotes > Bacteria > Enterobacteria > Serratia)
Genes are placed on KEGG's reference pathway by orthology. The organism may not use every step.

Reactions:
  1D-myo-Inositol 3-phosphate => myo-Inositol. 1D-myo-Inositol 3-phosphate + H2O <=> myo-Inositol + Orthophosphate (R01187, EC 3.1.3.25). Catalysed by myo-inositol-1(or 4)-monophosphatase: AV650_23525.
  Inositol 1-phosphate => myo-Inositol. Inositol 1-phosphate + H2O <=> myo-Inositol + Orthophosphate (R01185, EC 3.1.3.25). Catalysed by myo-inositol-1(or 4)-monophosphatase: AV650_23525.
  myo-Inositol <=> 2,4,6/3,5-Pentahydroxycyclohexanone. myo-Inositol + NAD+ <=> 2,4,6/3,5-Pentahydroxycyclohexanone + NADH + H+ (R01183, EC 1.1.1.18). Catalysed by myo-inositol 2-dehydrogenase / D-chiro-inositol 1-dehydrogenase: AV650_04485.
  2,4,6/3,5-Pentahydroxycyclohexanone <=> 3D-3,5/4-Trihydroxycyclohexane-1,2-dione. 2,4,6/3,5-Pentahydroxycyclohexanone <=> 3D-3,5/4-Trihydroxycyclohexane-1,2-dione + H2O (R02782, EC 4.2.1.44). Catalysed by inosose dehydratase: AV650_04490.
  3D-3,5/4-Trihydroxycyclohexane-1,2-dione => 5-Deoxy-D-glucuronate. 3D-3,5/4-Trihydroxycyclohexane-1,2-dione + H2O <=> 5-Deoxy-D-glucuronate (R08603, EC 3.7.1.22). Catalysed by 3D-(3,5/4)-trihydroxycyclohexane-1,2-dione acylhydrolase (decyclizing): AV650_04480.
  5-Deoxy-D-glucuronate <=> 2-Deoxy-5-keto-D-gluconic acid (R08503, EC 5.3.1.30). Catalysed by 5-deoxy-glucuronate isomerase: AV650_04465.
  2-Deoxy-5-keto-D-gluconic acid => 2-Deoxy-5-keto-D-gluconic acid 6-phosphate. 2-Deoxy-5-keto-D-gluconic acid + ATP <=> 2-Deoxy-5-keto-D-gluconic acid 6-phosphate + ADP (R05661, EC 2.7.1.92). Catalysed by 5-dehydro-2-deoxygluconokinase: AV650_04475.
  3-Oxopropanoate => Acetyl-CoA. 3-Oxopropanoate + CoA + NAD+ <=> Acetyl-CoA + CO2 + NADH + H+ (R00705, EC 1.2.1.18, 1.2.1.27). Catalysed by malonate-semialdehyde dehydrogenase (acetylating) / methylmalonate-semialdehyde dehydrogenase: AV650_04460.
  3-Oxopropanoate => Acetyl-CoA. 3-Oxopropanoate + CoA + NADP+ <=> Acetyl-CoA + CO2 + NADPH + H+ (R00706, EC 1.2.1.18). Catalysed by malonate-semialdehyde dehydrogenase (acetylating) / methylmalonate-semialdehyde dehydrogenase: AV650_04460.
  Glycerone phosphate => D-Glyceraldehyde 3-phosphate. D-Glyceraldehyde 3-phosphate <=> Glycerone phosphate (R01015, EC 5.3.1.1). Catalysed by triosephosphate isomerase (TIM): AV650_03875.
  myo-Inositol 4-phosphate => myo-Inositol. myo-Inositol 4-phosphate + H2O <=> myo-Inositol + Orthophosphate (R01186, EC 3.1.3.25). Catalysed by myo-inositol-1(or 4)-monophosphatase: AV650_23525.
  1D-chiro-Inositol <=> 1-Keto-D-chiro-inositol. 1D-chiro-Inositol + NAD+ <=> 1-Keto-D-chiro-inositol + NADH + H+ (R09951, EC 1.1.1.369). Catalysed by myo-inositol 2-dehydrogenase / D-chiro-inositol 1-dehydrogenase: AV650_04485.
  1-Keto-D-chiro-inositol <=> 2,4,6/3,5-Pentahydroxycyclohexanone (R09952, EC 5.3.99.11). Catalysed by 2-keto-myo-inositol isomerase: AV650_04450.

Compounds on the reference map, across all species:
Acetyl-CoA; D-Glucose 6-phosphate; Glycerone phosphate; D-Glyceraldehyde 3-phosphate; myo-Inositol; D-Glucuronate; 3-Oxopropanoate; D-Tagaturonate; 1,2-Diacyl-sn-glycerol; 2,4,6/3,5-Pentahydroxycyclohexanone; Inositol 1-phosphate; 1-Phosphatidyl-D-myo-inositol; Phytic acid; 1D-myo-Inositol 1,4-bisphosphate; 1D-myo-Inositol 1,3,4-trisphosphate; D-myo-Inositol 1,4,5-trisphosphate; 1D-myo-Inositol 1,3,4,5-tetrakisphosphate; 1-Phosphatidyl-1D-myo-inositol 4-phosphate; 1D-myo-Inositol 1,3,4,5,6-pentakisphosphate; myo-Inositol 4-phosphate; D-Bornesitol; L-Bornesitol; 1D-myo-Inositol 3-phosphate; D-myo-Inositol 1,3-bisphosphate; D-myo-Inositol 3,4-bisphosphate; 3D-3,5/4-Trihydroxycyclohexane-1,2-dione; 1D-myo-Inositol 1,3,4,6-tetrakisphosphate; 1D-myo-Inositol 3,4,5,6-tetrakisphosphate; 1-Phosphatidyl-1D-myo-inositol 3-phosphate; D-myo-Inositol 1,2,4,5,6-pentakisphosphate; Inositol 1,2,3,5,6-pentakisphosphate; 1-Phosphatidyl-D-myo-inositol 4,5-bisphosphate; Phosphatidylinositol-3,4,5-trisphosphate; scyllo-Inositol; 2-Deoxy-5-keto-D-gluconic acid; 2-Deoxy-5-keto-D-gluconic acid 6-phosphate; 1-Phosphatidyl-1D-myo-inositol 3,4-bisphosphate; 1D-myo-Inositol 1,4,5,6-tetrakisphosphate; 1-Phosphatidyl-1D-myo-inositol 3,5-bisphosphate; 1-Phosphatidyl-1D-myo-inositol 5-phosphate; 5-Deoxy-D-glucuronate; CDP-1L-myo-inositol; Bis(1L-myo-inositol)-3,1'-phosphate 1-phosphate; 1D-chiro-Inositol; 1-Keto-D-chiro-inositol; 3-Dehydro-scyllo-inosose; 5-Dehydro-L-gluconate

This pathway is Inositol phosphate metabolism - Serratia fonticola GS2.
KEGG pathway sfg00562
Class: Metabolism > Carbohydrate metabolism

Related pathways:
  Glycolysis / Gluconeogenesis; Citrate cycle (TCA cycle); Pentose and glucuronate interconversions; Glycerophospholipid metabolism
